L-isoleucine biosynthesis in Segatella maculosa OT 289

Class: Amino-acid biosynthesis. Proteins placed by automatic annotation (unreviewed entries).

Sub-pathway: 2-oxobutanoate from L-threonine
Step 1 of 1: L-serine ammonia-lyase (EC 4.3.1.17). Genes: HMPREF9944_01934 (H1HP40)
  L-serine = pyruvate + NH4(+) [RHEA:19169]

Sub-pathway: L-isoleucine from 2-oxobutanoate
Step 1 of 4: acetolactate synthase (EC 2.2.1.6). Genes: HMPREF9944_02183 (H1HQA3), HMPREF9944_02184 (H1HQA4)
  2 pyruvate + H(+) = (2S)-2-acetolactate + CO2 [RHEA:25249]
Step 3 of 4: dihydroxy-acid dehydratase (EC 4.2.1.9). Genes: ilvD (HMPREF9944_02182, H1HQA2)
  (2R,3R)-2,3-dihydroxy-3-methylpentanoate = (S)-3-methyl-2-oxopentanoate + H2O [RHEA:27694]
  (2R)-2,3-dihydroxy-3-methylbutanoate = 3-methyl-2-oxobutanoate + H2O [RHEA:24809]
Step 4 of 4: branched-chain-amino-acid transaminase (EC 2.6.1.42). Genes: HMPREF9944_01972 (H1HP78)
  L-isoleucine + 2-oxoglutarate = (S)-3-methyl-2-oxopentanoate + L-glutamate [RHEA:24801]
  L-leucine + 2-oxoglutarate = 4-methyl-2-oxopentanoate + L-glutamate [RHEA:18321]
  L-valine + 2-oxoglutarate = 3-methyl-2-oxobutanoate + L-glutamate [RHEA:24813]

Not placed at a step:
Other members. Genes: HMPREF9944_02186 (H1HQA6)
